# gene28394-v1.0-hybrid targets

Organism: Fragaria vesca
Source: PlantRegMap
Method: promoter motif matches that lie in conserved elements or pass the FunTFBS conservation filter

Targets with a functional binding site (FunTFBS) (2):
gene02471-v1.0-hybrid, gene24426-v1.0-hybrid

Targets with a motif in a conserved element (13):
gene16467-v1.0-hybrid, gene22761-v1.0-hybrid, gene26517-v1.0-hybrid, gene13850-v1.0-hybrid, gene25171-v1.0-hybrid, gene15835-v1.0-hybrid, gene06043-v1.0-hybrid, gene31699-v1.0-hybrid, gene25067-v1.0-hybrid, gene25066-v1.0-hybrid, gene05460-v1.0-hybrid, gene29521-v1.0-hybrid, gene11123-v1.0-hybrid
